Glycogen metabolism in Oreotrochilus melanogaster

Class: Glycan biosynthesis. Proteins placed by automatic annotation (unreviewed entries).

Other members. Genes: Phkb (OREMEL_R11713, A0A7L3N0W2), Phka2 (OREMEL_R00557, A0A7L3NAZ7), Phka1 (OREMEL_R02926, A0A7L3NGY6)
